(R)-pantothenate biosynthesis in Marinobacterium stanieri

Class: Cofactor biosynthesis. Proteins placed by automatic annotation (unreviewed entries).

Sub-pathway: (R)-pantoate from 3-methyl-2-oxobutanoate
Step 1 of 2: 3-methyl-2-oxobutanoate hydroxymethyltransferase (EC 2.1.2.11). Genes: panB (SAMN05421647_11528, A0A1N6XPG2)
  (6R)-5,10-methylene-5,6,7,8-tetrahydrofolate + 3-methyl-2-oxobutanoate + H2O = 2-dehydropantoate + (6S)-5,6,7,8-tetrahydrofolate [RHEA:11824]
Step 2 of 2: 2-dehydropantoate 2-reductase (EC 1.1.1.169). Genes: SAMN05421647_101877 (A0A1N6P969), SAMN05421647_107200 (A0A1N6USX5)
  (R)-pantoate + NADP(+) = 2-dehydropantoate + NADPH + H(+) [RHEA:16233]

Sub-pathway: beta-alanine from L-aspartate
Step 1 of 1: aspartate 1-decarboxylase (EC 4.1.1.11). Genes: panD (SAMN05421647_103139, A0A1N6R6F7)
  L-aspartate + H(+) = beta-alanine + CO2 [RHEA:19497]

Sub-pathway: (R)-pantothenate from (R)-pantoate and beta-alanine
Step 1 of 1: pantoate--beta-alanine ligase (AMP-forming) (EC 6.3.2.1). Genes: panC (SAMN05421647_11527, A0A1N6XPK0)
  (R)-pantoate + beta-alanine + ATP = (R)-pantothenate + AMP + diphosphate + H(+) [RHEA:10912]
